One subsystem of 16bestgem Pythium ultimum, a genome-scale metabolic model of Globisporangium ultimum: 5 reactions and 19 genes.

reaction | equation | compartment | EC | gene rule | PMID
(S)-Malate hydro-lyase | (S)-malate <-> fumarate + H2O | cytosol | - | (PYU1_T008892) or (PYU1_T012757) or (PYU1_T012533) or (PYU1_T007589) or (PYU1_T012533 and PYU1_T007589) or (PYU1_T009125) | -
succinate dehydrogenase (ubiquinone) | a menaquinol + fumarate <-> a menaquinone + succinate | cytosol | - | (PYU1_T005086) or (PYU1_T003423) or (PYU1_T009274) or (PYU1_T002824) or (PYU1_T008824 and PYU1_T008823) or (PYU1_T003343) | -
Succinate:CoA ligase (ADP-forming) | succinate + coenzyme A + ATP <-> succinyl-CoA + ADP + phosphate | cytosol | - | (PYU1_T005758) or (PYU1_T006405) | -
(S)-malate:NAD+ oxidoreductase | (S)-malate + NAD+ <-> oxaloacetate + NADH + H+ | cytosol | - | (PYU1_T008170) or (PYU1_T007359) or (PYU1_T003306) or (PYU1_T013556) | -
Pyruvate:carbon-dioxide ligase (ADP-forming) | pyruvate + hydrogencarbonate + ATP -> H+ + oxaloacetate + ADP + phosphate | cytosol | - | PYU1_T013077 | -

Genes: PYU1_T008892, PYU1_T012757, PYU1_T012533, PYU1_T007589, PYU1_T009125, PYU1_T008170, PYU1_T007359, PYU1_T003306, PYU1_T013556, PYU1_T013077, PYU1_T005086, PYU1_T003423, PYU1_T009274, PYU1_T002824, PYU1_T008824, PYU1_T008823, PYU1_T003343, PYU1_T005758, PYU1_T006405

Subsystem: incomplete reductive TCA cycle